Sucrose metabolism in Pseudomonas brassicacearum

Class: Glycan biosynthesis. Proteins placed by automatic annotation (unreviewed entries).

Other members. Genes: BK659_06730 (A0A423H8V6)
